Organism: Daucus carota
Source: MapMan bin assignment (PLAZA 5.0)

Genes assigned to this bin (1):
- DCAR_006293

MapMan bin: External stimuli response > pathogen > pattern-triggered immunity (PTI) network > fungal elicitor response > chitin receptor protein kinase (CEBiP)
Identifier: 26.9.1.2.2
Parent bin: External stimuli response > pathogen > pattern-triggered immunity (PTI) network > fungal elicitor response
